EMBL GEMs Kitasatospora cheerisanensis KCTC 2395: Polyprenyl Metabolism
Organism: Kitasatospora cheerisanensis KCTC 2395
5 reactions and 2 genes.
The model file names no subsystems; reactions are grouped by the subsystem or pathway that their identifiers have in BiGG, VMH, KEGG or MetaCyc, so a group may be only a fragment of its pathway.

1. DCPDPS
   Farnesyl diphosphate + 7 Isopentenyl diphosphate => 7 Diphosphate + (E,E,E,E,E,E,E,Z,Z) Decaprenyl diphosphate  (cytosol)

2. UDPDPS2
   Isopentenyl diphosphate + (E,E,E,E,E,E,E,Z,Z) Decaprenyl diphosphate => Diphosphate + Undecaprenyl diphosphate  (cytosol)
   Genes: WP_035862662.1

3. Decaprenyl synthase (DPPS), EC 2.5.1.91
   Farnesyl diphosphate + 7 Isopentenyl diphosphate => 7 Diphosphate + All trans Decaprenyl diphosphate  (cytosol)

4. Undecaprenyl-diphosphate synthase (UDPDPS)
   Isopentenyl diphosphate + All trans Decaprenyl diphosphate => Diphosphate + Undecaprenyl diphosphate  (cytosol)
   Genes: WP_035862662.1

5. 2C-methyl-D-erythritol 2,4 cyclodiphosphate dehydratase (MECDPDH)
   2-C-methyl-D-erythritol 2,4-cyclodiphosphate + H+ => 1-hydroxy-2-methyl-2-(E)-butenyl 4-diphosphate + H2O  (cytosol)
   Genes: WP_035866645.1